UMP biosynthesis via de novo pathway in Tsukamurella spumae

Class: Pyrimidine metabolism. Proteins placed by automatic annotation (unreviewed entries).

Sub-pathway: (S)-dihydroorotate from bicarbonate
Step 1 of 3: carbamoyl-phosphate synthase (glutamine-hydrolyzing) (EC 6.3.5.5); glutaminase (EC 3.5.1.2). Genes: carA (HF999_16240, A0A846X6R7)
  hydrogencarbonate + L-glutamine + 2 ATP + H2O = carbamoyl phosphate + L-glutamate + 2 ADP + phosphate + 2 H(+) [RHEA:18633]
  L-glutamine + H2O = L-glutamate + NH4(+) [RHEA:15889]
Step 1 of 3: carbamoyl-phosphate synthase (glutamine-hydrolyzing) (EC 6.3.5.5); carbamoyl-phosphate synthase (ammonia) (EC 6.3.4.16). Genes: carB (HF999_16245, A0A846X436)
  hydrogencarbonate + L-glutamine + 2 ATP + H2O = carbamoyl phosphate + L-glutamate + 2 ADP + phosphate + 2 H(+) [RHEA:18633]
  hydrogencarbonate + NH4(+) + 2 ATP = carbamoyl phosphate + 2 ADP + phosphate + 2 H(+) [RHEA:18029]
Step 2 of 3: aspartate carbamoyltransferase (EC 2.1.3.2). Genes: pyrB (HF999_16225, A0A846X6H5)
  carbamoyl phosphate + L-aspartate = N-carbamoyl-L-aspartate + phosphate + H(+) [RHEA:20013]
Step 3 of 3: dihydroorotase (EC 3.5.2.3). Genes: pyrC (HF999_16230, A0A846X846)
  (S)-dihydroorotate + H2O = N-carbamoyl-L-aspartate + H(+) [RHEA:24296]

Sub-pathway: orotate from (S)-dihydroorotate (quinone route)
Step 1 of 1: dihydroorotate dehydrogenase (quinone) (EC 1.3.5.2). Genes: pyrD (HF999_01200, A0A846WVV1)
  (S)-dihydroorotate + a quinone = orotate + a quinol [RHEA:30187]

Sub-pathway: UMP from orotate
Step 1 of 2: orotate phosphoribosyltransferase (EC 2.4.2.10). Genes: pyrE (HF999_01630, A0A846WVD3)
  orotidine 5'-phosphate + diphosphate = orotate + 5-phospho-alpha-D-ribose 1-diphosphate [RHEA:10380]
Step 2 of 2: orotidine-5'-phosphate decarboxylase (EC 4.1.1.23). Genes: pyrF (HF999_16250, A0A846X3H6)
  orotidine 5'-phosphate + H(+) = UMP + CO2 [RHEA:11596]
